Organism: Allium sativum
Source: MapMan bin assignment (PLAZA 5.0)

Genes assigned to this bin (2):
- Asa4G05600
- Asa5G03248

MapMan bin: Protein homeostasis > ubiquitin-proteasome system > ubiquitin-fold protein deconjugation > SUMO deconjugation > peptidase (DeSI)
Identifier: 19.2.3.2.5
Parent bin: Protein homeostasis > ubiquitin-proteasome system > ubiquitin-fold protein deconjugation > SUMO deconjugation
